Type III secretion system in Aerosticca soli Dysh456

Genome GCF_003967035.1 (Gammaproteobacteria); 7 of 37 orthologous groups present.

- FlgN, Flagellar biosynthesis/type III secretory pathway chaperone FlgN (COG3418): ALSL_RS11975 (WP_126539487.1, 145 aa)
- MltE, Lytic murein transglycosylase or regulatory protein (may contain LysM/invasin domain), includes type III secretion system proteins IagB/IpgF/YsaH (COG0741): ALSL_RS05000 (WP_126537024.1, 499 aa), ALSL_RS07115 (WP_126537796.1, 318 aa), ALSL_RS13240 (WP_231700238.1, 679 aa)
- SctG, Type III secretion system pilotin YscW/InvH/MxiM, SctG/YbaY family (COG3126): ALSL_RS00450 (WP_126535616.1, 289 aa)
- SctL, Flagellar biosynthesis/Type III secretion system stator protein FliH/YscL/OrgB/HrpE, SctL family (COG1317): ALSL_RS03515 (WP_126536481.1, 204 aa)
- SctN, Flagellar biosynthesis/Type III secretion system ATPase FliI/YscN/InvC/EscN, SctN family (COG1157): ALSL_RS03520 (WP_126536483.1, 447 aa)
- SctQ, Flagellar biosynthesis/Type III secretion system protein FliN/YscQ/SpaO/HrcQ, SctQ family (COG1886): ALSL_RS03545 (WP_126536491.1, 107 aa)
- YlqH, Type III secretion system substrate exporter, FlhB-like (COG2257): ALSL_RS03650 (WP_126536528.1, 87 aa)
Not found in this genome: LcrH (COG6021), LcrQ (COG6030), SctA (COG6009), SctB (COG6010), SctD (COG6011), SctE (COG5613), SctF (COG6012), SctI (COG6013), SctJ (COG4669), SctK (COG6014), SctO (COG6015), SctP (COG6016), SctR (COG4790), SctS (COG4794), SctT (COG4791), SctU (COG4792), SctV (COG4789), SctW (COG6017), SycN (COG6023), TyeA (COG6024), YopE (COG6025), YopH (COG5599), YopM (COG4886), YopP (COG6026), YopR (COG6028), YopT (COG6029), YscB (COG6020), YscE (COG6019), YscG (COG6018), YscX (COG6022)
